Pathway: alpha-Linolenic acid metabolism - Frieseomelitta varia
KEGG pathway fvi00592
Organism: Frieseomelitta varia (Eukaryotes > Animals > Insects > Hymenoptera)
The steps and any description are KEGG's general ones. This genome's genes are matched to them by orthology.
Class: Metabolism > Lipid metabolism

## Reactions
* OPC8-CoA => trans-2-Enoyl-OPC8-CoA. OPC8-CoA + FAD <=> trans-2-Enoyl-OPC8-CoA + FADH2 (R07888, EC 1.3.3.6). Catalysed by acyl-CoA oxidase: 122533011, ACOX1 (122527553).
* OPC6-CoA => trans-2-Enoyl-OPC6-CoA. OPC6-CoA + FAD <=> trans-2-Enoyl-OPC6-CoA + FADH2 (R07892, EC 1.3.3.6). Catalysed by acyl-CoA oxidase: 122533011, ACOX1.
* OPC4-CoA => trans-2-Enoyl-OPC4-CoA. OPC4-CoA + FAD <=> trans-2-Enoyl-OPC4-CoA + FADH2 (R07896, EC 1.3.3.6). Catalysed by acyl-CoA oxidase: 122533011, ACOX1.
* Phosphatidylcholine => (9Z,12Z,15Z)-Octadecatrienoic acid. Phosphatidylcholine + H2O <=> 1-Acyl-sn-glycero-3-phosphocholine + (9Z,12Z,15Z)-Octadecatrienoic acid (R07859, EC 3.1.1.4). Catalysed by secretory phospholipase A2: GXIVsPLA2 (122530376), 122530409, 122531055, 122536300, 122528300; calcium-independent phospholipase A2: iPLA2-VIA (122530364).
